ATP biosynthesis

Organism: Musa acuminata
Source: BananaCyc enzyme list, placed on PMN pathways by enzyme name (computationally predicted pathway/genome database)

Identifier: PWY-7980
Pathway class: Generation of Precursor Metabolites and Energy
Linked pathways: ATP -> adenosine deoxyribonucleotides de novo biosynthesis II; ADP -> adenosine ribonucleotides de novo biosynthesis
Evidence in the reference record: experimental

Reaction steps:
1. ADP [in] + phosphate [in] + 4 H+ [out] <=> ATP [in] + H2O [in] + 3 H+ [in] (EC 7.1.2.2; ATPSYN-RXN; location: inner membrane (sensu Gram-negative Bacteria))
   enzyme: ATP synthase, encoded by MA05_G09740, MA10_G24330, MA01_G06470, MA11_G07700, MA01_G08650, MA01_G09210, MIPO11_T00040.1, MIPO2_T00060.1, MIPO2_T00070.1, MIPO2_T00090.1, MIPO2_T00100.1, MA01_G10660, MIPO9_T00040.1, MA01_G10770, MA01_G14230, MA01_G14240, MA06_G23030, MA03_G14430, MA03_G21700, MA03_G21780, MA03_G30180, MA03_G30330, MA02_G06940, MA07_G17950, MA04_G00920, MA02_G09810, MA02_G09820, MA02_G09830, MA04_G08470, MA02_G15810, MA04_G13410, MA04_G13500, MA04_G15630, MA04_G25250, MA08_G29510, MA04_G31640, MA09_G06850, MA09_G07830, MA09_G12650, MA09_G12730, MA09_G12760, MA05_G02300, MA01_G01200, MA09_G19700, MA09_G22190, MA09_G22340, MA09_G23510

Genes (47): MA05_G09740, MA10_G24330, MA01_G06470, MA11_G07700, MA01_G08650, MA01_G09210, MIPO11_T00040.1, MIPO2_T00060.1, MIPO2_T00070.1, MIPO2_T00090.1, MIPO2_T00100.1, MA01_G10660, MIPO9_T00040.1, MA01_G10770, MA01_G14230, MA01_G14240, MA06_G23030, MA03_G14430, MA03_G21700, MA03_G21780, MA03_G30180, MA03_G30330, MA02_G06940, MA07_G17950, MA04_G00920, MA02_G09810, MA02_G09820, MA02_G09830, MA04_G08470, MA02_G15810, MA04_G13410, MA04_G13500, MA04_G15630, MA04_G25250, MA08_G29510, MA04_G31640, MA09_G06850, MA09_G07830, MA09_G12650, MA09_G12730, MA09_G12760, MA05_G02300, MA01_G01200, MA09_G19700, MA09_G22190, MA09_G22340, MA09_G23510
